D-erythroascorbate biosynthesis in Aspergillus uvarum CBS 121591

Class: Cofactor biosynthesis. Proteins placed by automatic annotation (unreviewed entries).

Sub-pathway: dehydro-D-arabinono-1,4-lactone from D-arabinose
Step 2 of 2: D-arabinono-1,4-lactone oxidase (EC 1.1.3.37). Genes: BO82DRAFT_352796 (A0A319D704)
  D-arabinono-1,4-lactone + O2 = dehydro-D-arabinono-1,4-lactone + H2O2 + H(+) [RHEA:23756]
